# Carbon fixation pathways in prokaryotes - Microbacterium hominis
KEGG pathway mhos00720
Organism: Microbacterium hominis (Prokaryotes > Bacteria > Actinomycetota > Microbacterium)
The steps and any description are KEGG's general ones. This genome's genes are matched to them by orthology.
Only part of this genome's gene assignments is listed here.
Class: Metabolism > Energy metabolism

Reactions:
Succinate <=> Fumarate. Quinone + Succinate <=> Hydroquinone + Fumarate (R02164, EC 1.3.5.1). Catalysed by succinate dehydrogenase cytochrome b subunit: sdhC (CXR34_14045).
Fumarate <=> (S)-Malate. (S)-Malate <=> Fumarate + H2O (R01082, EC 4.2.1.2). Catalysed by fumarate hydratase, class II: aspA (CXR34_07135).
Acetoacetyl-CoA => Acetyl-CoA. 2 Acetyl-CoA <=> CoA + Acetoacetyl-CoA (R00238, EC 2.3.1.9). Catalysed by acetyl-CoA C-acetyltransferase: CXR34_09160.
Phosphoenolpyruvate => Oxaloacetate. Orthophosphate + Oxaloacetate <=> H2O + Phosphoenolpyruvate + CO2 (R00345, EC 4.1.1.31). Catalysed by phosphoenolpyruvate carboxylase: CXR34_06980.
Succinate => Succinyl-CoA. ATP + Succinate + CoA <=> ADP + Orthophosphate + Succinyl-CoA (R00405, EC 6.2.1.5). Catalysed by succinyl-CoA synthetase alpha subunit: CXR34_14600.
Isocitrate => cis-Aconitate. Isocitrate <=> cis-Aconitate + H2O (R01900, EC 4.2.1.3). Catalysed by aconitate hydratase A / 2-methylisocitrate dehydratase: acnA (CXR34_10530).
cis-Aconitate => Citrate. Citrate <=> cis-Aconitate + H2O (R01325, EC 4.2.1.3). Catalysed by aconitate hydratase A / 2-methylisocitrate dehydratase: acnA.
Acetate => Acetyl-CoA. ATP + Acetate + CoA <=> AMP + Diphosphate + Acetyl-CoA (R00235, EC 6.2.1.1). Catalysed by acetyl-CoA synthetase: acs (CXR34_05335).
